S-adenosyl-L-methionine cycle

Organism: Saccharum spontaneum
Source: Plant Reactome R-SSP-1119501; GO: L-methionine cycle (GO:0033353)

Inferred computationally, by protein orthology, from the curated rice pathway; names of forms and residue numbers follow that pathway's proteins.

Parent pathway: Amino acid metabolism

Steps in order:

Step 1: Adenosylhomocysteinase
Reaction: AdoHcy + H2O -> LHCYS + Ade-Rib
Compartment: cytosol
Enzyme or catalyst: Homologues of adenosylhomocysteinase (LOC_OS11G26850.1), adenosylhomocysteinase activity (EC 3.13.2.1)
Where:
  AdoHcy = S-adenosyl-L-homocysteine zwitterion
  LHCYS = L-homocysteine
  Ade-Rib = adenosine
  Homologues of adenosylhomocysteinase (LOC_OS11G26850.1) = any of Sspon.06G0013840-2B, Sspon.06G0013840-1A, Sspon.06G0013840-3C
Followed by: step 2

Step 2: 5-methyltetrahydropteroyltriglutamate--homocysteine S-methyltransferase
Reaction: LHCYS + 5-methyltetrahydropteroyltri-L-glutamate -> L-Met + tetrahydropteroyltri-L-glutamate
Compartment: cytosol
Enzyme or catalyst: Homologues of 5-methyltetrahydropteroyltriglutamate--homocysteine methyltransferase (LOC_OS12G42876.1), 5-methyltetrahydropteroyltriglutamate-homocysteine S-methyltransferase activity (EC 2.1.1.14)
Where:
  5-methyltetrahydropteroyltri-L-glutamate = 5-methyltetrahydropteroyltri-L-glutamic acid
  L-Met = L-methionine zwitterion
  tetrahydropteroyltri-L-glutamate = tetrahydropteroyltri-L-glutamic acid
  Homologues of 5-methyltetrahydropteroyltriglutamate--homocysteine methyltransferase (LOC_OS12G42876.1) = any of Sspon.02G0031860-4D, Sspon.02G0031860-1A
Follows, from another pathway: cystathionine beta-lyase (in Methionine biosynthesis II)
Followed by: step 3

Step 3: Methionine adenosyltransferase
Reaction: L-Met + ATP + H2O -> AdoMet + Pi + PPi
Compartment: cytosol
Enzyme or catalyst: S-adenosylmethionine synthetases, methionine adenosyltransferase activity (EC 2.5.1.6)
Where:
  AdoMet = S-adenosyl-L-methionine zwitterion
  S-adenosylmethionine synthetases = any of Homologues of S-adenosylmethionine synthetase (LOC_OS05G04510.1), Homologues of S-adenosylmethionine synthetase (LOC_OS01G18860.1)
  Homologues of S-adenosylmethionine synthetase (LOC_OS05G04510.1) = any of Sspon.03G0015850-2P, Sspon.03G0015850-3C, Sspon.03G0015850-3P, Sspon.03G0015850-4D
  Homologues of S-adenosylmethionine synthetase (LOC_OS01G18860.1) = any of Sspon.03G0015850-2B, Sspon.03G0015850-1A, Sspon.03G0015850-1P
Leads on, in another pathway, to: 1-aminocyclopropane-1-carboxylate synthase (in Methionine salvage pathway)

Genes (12): Sspon.02G0031860-1A, Sspon.02G0031860-4D, Sspon.03G0015850-1A, Sspon.03G0015850-1P, Sspon.03G0015850-2B, Sspon.03G0015850-2P, Sspon.03G0015850-3C, Sspon.03G0015850-3P, Sspon.03G0015850-4D, Sspon.06G0013840-1A, Sspon.06G0013840-2B, Sspon.06G0013840-3C